# Vancomycin resistance - Acinetobacter yuyunsongii
KEGG pathway ayu01502
Organism: Acinetobacter yuyunsongii (Prokaryotes > Bacteria > other Gammaproteobacteria > Acinetobacter)
The steps and any description are KEGG's general ones. This genome's genes are matched to them by orthology.
Only part of this genome's gene assignments is listed here.
Class: Human Diseases > Drug resistance: antimicrobial

## Genes
  murG (ABLB98_13485): UDP-N-acetylglucosamine--N-acetylmuramyl-(pentapeptide) pyrophosphoryl-undecaprenol N-acetylglucosamine transferase [K02563; EC 2.4.1.227]
